Organism: Natrinema pellirubrum DSM 15624. Proteins placed by automatic annotation (unreviewed entries).

Sub-pathway: UDP from UMP (UMPK route)
Step 1 of 1: UMP kinase (EC 2.7.4.22). Genes: pyrH (C488_04612, L0JJ64)
  UMP + ATP = UDP + ADP [RHEA:24400]

Sub-pathway: CTP from UDP
Step 2 of 2: CTP synthase (glutamine hydrolyzing) (EC 6.3.4.2). Genes: pyrG (C488_16207, L0JQM3)
  UTP + L-glutamine + ATP + H2O = CTP + L-glutamate + ADP + phosphate + 2 H(+) [RHEA:26426]
  UTP + NH4(+) + ATP = CTP + ADP + phosphate + 2 H(+) [RHEA:16597]
  L-glutamine + H2O = L-glutamate + NH4(+) [RHEA:15889]

Pathway: CTP biosynthesis via de novo pathway (pyrimidine metabolism) in Natrinema pellirubrum DSM 15624.
